# Chromatin organisation > post-translational histone modification > histone lysine methylation > class-I histone methyltransferase activities > PRC2 histone methylation complex > associated protein factors > chromatin-silencing modulator (BLI)

Organism: Triticum turgidum
Source: MapMan bin assignment (PLAZA 5.0)

Genes assigned to this bin (2):
- TRITD3Av1G239520
- TRITD3Bv1G231370

Identifier: 12.3.3.2.1.2.3
Parent bin: Chromatin organisation > post-translational histone modification > histone lysine methylation > class-I histone methyltransferase activities > PRC2 histone methylation complex > associated protein factors
